Organism: Homo sapiens
Evidence: text mining, prediction, high-throughput screens or automatic expansion of pathway diagrams; not curated as such by hand

Text-mined or predicted regulation:
Transcription factors without a cited paper, each regulates transcription of [this gene product]: BACH2, BHLHE22, ZC3H8 [ReMap, DoRothEA confidence D]; CEBPA, EGR1, ESR1, ETS1, FOXA1, GATA3, PRDM14, STAT1, TFAP2C [PAZAR, DoRothEA confidence D]; CTCF, HNF4A [HOCOMOCO, JASPAR, PAZAR, DoRothEA confidence C]

Target: CHIT1
Identifier: Q13231
Protein name: Chitotriosidase-1